EMBL GEMs Merdimonas faecis BR31: Nucleotide Salvage Pathway
Organism: Merdimonas faecis BR31
67 reactions and 33 genes.
The model file names no subsystems; reactions are grouped by the subsystem or pathway that their identifiers have in BiGG, VMH, KEGG or MetaCyc, so a group may be only a fragment of its pathway.

1. Adenylate kinase (ADK1), EC 2.7.4.3
   AMP + ATP <-> 2 ADP  (cytosol)
   Genes: BKD12_RS02185 [WP_070087694_1] or BKD12_RS03370 [WP_070087918_1]

2. Adentylate kinase (GTP) (ADK3), EC 2.7.4.4
   AMP + GTP <-> ADP + GDP  (cytosol)
   Genes: BKD12_RS03370 [WP_070087918_1]

3. Adenosine kinase (ADNK1), EC 2.7.1.74
   Adenosine + ATP -> ADP + AMP + H+  (cytosol)
   Genes: BKD12_RS03370 [WP_070087918_1]

4. Ap4A synthetase (AP4AS), EC 2.7.7
   2 ATP + H+ -> P1,P4-Bis(5'-adenosyl) tetraphosphate + Diphosphate  (cytosol)
   Genes: lysS [WP_070087675_1]

5. Ap4A hydrolase (AP4AH), EC 3.6.1.41
   P1,P4-Bis(5'-adenosyl) tetraphosphate + H2O -> 2 ADP + 2 H+  (cytosol)

6. ATP amine hydrolysis (spontaneous) (ATPHs), EC 3.5.4.18
   ATP + H+ + H2O -> ITP + Ammonium  (cytosol)
   Genes: none (spontaneous)

7. Adentylate kinase (ITP) (ADK4)
   AMP + ITP <-> ADP + IDP  (cytosol)
   Genes: BKD12_RS03370 [WP_070087918_1]

8. Nucleoside-triphosphatase (ITP) (NTP10), EC 3.6.1.5
   H2O + ITP -> H+ + IDP + Phosphate  (cytosol)
   Genes: rsgA [WP_070089725_1]

9. Nucleoside triphosphate pyrophosphorylase (itp) (NTPP9), EC 3.6.1.8
   H2O + ITP -> H+ + IMP + Diphosphate  (cytosol)
   Genes: rdgB [WP_070087651_1]

10. Cytidine deaminase (CYTD), EC 3.5.4.5
   Cytidine + H+ + H2O -> Ammonium + Uridine  (cytosol)
   Genes: BKD12_RS10915 [WP_070089338_1]

11. Pyrimidine-nucleoside phosphorylase (uracil) (PYNP2r), EC 2.4.2.3
   Phosphate + Uridine <-> Alpha-D-Ribose 1-phosphate + Uracil  (cytosol)
   Genes: udp [WP_070089339_1]

12. Purine-nucleoside phosphorylase (Adenosine) (PUNP1), EC 2.4.2.1
   Adenosine + Phosphate <-> Adenine + Alpha-D-Ribose 1-phosphate  (cytosol)
   Genes: BKD12_RS07105 [WP_070088619_1]

13. Adenine phosphoribosyltransferase (ADPT), EC 2.4.2.8
   Adenine + 5-Phospho-alpha-D-ribose 1-diphosphate -> AMP + Diphosphate  (cytosol)
   Genes: BKD12_RS11180 [WP_070089386_1]

14. Purine-nucleoside phosphorylase (Deoxyadenosine) (PUNP2), EC 2.4.2.1
   Deoxyadenosine + Phosphate <-> 2-Deoxy-D-ribose 1-phosphate + Adenine  (cytosol)
   Genes: BKD12_RS07105 [WP_070088619_1]

15. Deoxyuridine phosphorylase (DURIPP), EC 2.4.2.4
   Deoxyuridine + Phosphate <-> 2-Deoxy-D-ribose 1-phosphate + Uracil  (cytosol)
   Genes: BKD12_RS07105 [WP_070088619_1]

16. Purine-nucleoside phosphorylase (Deoxyguanosine) (PUNP4), EC 2.4.2.4
   Deoxyguanosine + Phosphate <-> 2-Deoxy-D-ribose 1-phosphate + Guanine  (cytosol)
   Genes: BKD12_RS07105 [WP_070088619_1]

17. Purine-nucleoside phosphorylase (Deoxyinosine) (PUNP6), EC 2.4.2.4
   Deoxyinosine + Phosphate <-> 2-Deoxy-D-ribose 1-phosphate + Hypoxanthine  (cytosol)
   Genes: BKD12_RS07105 [WP_070088619_1]

18. Hypoxanthine dehydrogenase (HXAND), EC 1.17.1.4
   H2O + Hypoxanthine + NAD+ -> H+ + NADH + Xanthine  (cytosol)
   Genes: BKD12_RS02915 [WP_070087838_1] or BKD12_RS02925 [WP_070087840_1] or WP_070088876.1

19. Purine-nucleoside phosphorylase (Xanthosine) (PUNP7), EC 2.4.2.1
   Phosphate + Xanthosine <-> Alpha-D-Ribose 1-phosphate + Xanthine  (cytosol)
   Genes: BKD12_RS07105 [WP_070088619_1]

20. Purine-nucleoside phosphorylase (Guanosine) (PUNP3), EC 2.4.2.15
   Guanosine + Phosphate <-> Guanine + Alpha-D-Ribose 1-phosphate  (cytosol)
   Genes: BKD12_RS07105 [WP_070088619_1]

21. Guanine deaminase (GUAD), EC 3.5.4.3
   Guanine + H+ + H2O -> Ammonium + Xanthine  (cytosol)
   Genes: BKD12_RS02825 [WP_070087821_1]

22. Xanthine dehydrogenase (XAND), EC 1.17.1.4
   H2O + NAD+ + Xanthine -> H+ + NADH + Urate  (cytosol)
   Genes: BKD12_RS02915 [WP_070087838_1] or BKD12_RS02925 [WP_070087840_1] or WP_070088876.1

23. Xanthine phosphoribosyltransferase (XPPT), EC 2.4.2.8
   5-Phospho-alpha-D-ribose 1-diphosphate + Xanthine -> Diphosphate + Xanthosine 5'-phosphate  (cytosol)
   Genes: BKD12_RS04780 [WP_070088184_1]

24. Guanine phosphoribosyltransferase (GUAPRT), EC 2.4.2.8
   Guanine + 5-Phospho-alpha-D-ribose 1-diphosphate -> GMP + Diphosphate  (cytosol)
   Genes: hpt [WP_070088893_1] or BKD12_RS11180 [WP_070089386_1]

25. Guanylate kinase (GMP:ATP) (GK1), EC 2.7.4.8
   ATP + GMP <-> ADP + GDP  (cytosol)
   Genes: BKD12_RS06885 [WP_070088580_1] or gmk [WP_070089318_1]

26. Purine-nucleoside phosphorylase (Inosine) (PUNP5), EC 2.4.2.15
   Inosine + Phosphate <-> Hypoxanthine + Alpha-D-Ribose 1-phosphate  (cytosol)
   Genes: BKD12_RS07105 [WP_070088619_1]

27. Hypoxanthine phosphoribosyltransferase (Hypoxanthine) (HXPRT), EC 2.4.2.8
   Hypoxanthine + 5-Phospho-alpha-D-ribose 1-diphosphate -> IMP + Diphosphate  (cytosol)
   Genes: hpt [WP_070088893_1]

28. Uracil phosphoribosyltransferase (UPPRT), EC 2.4.2.9
   5-Phospho-alpha-D-ribose 1-diphosphate + Uracil -> Diphosphate + UMP  (cytosol)
   Genes: upp [WP_070088562_1]

29. UMP kinase (UMPK), EC 2.7.4.4
   ATP + UMP <-> ADP + UDP  (cytosol)
   Genes: cmk [WP_070089047_1] or pyrH [WP_070089456_1]

30. Uridine kinase  ATPUridine (URIK1), EC 2.7.1.48
   ATP + Uridine -> ADP + H+ + UMP  (cytosol)
   Genes: BKD12_RS10955 [WP_070089345_1]

31. Uridine kinase (GTP:Uridine) (URIK2), EC 2.7.1.48
   GTP + Uridine -> GDP + H+ + UMP  (cytosol)
   Genes: BKD12_RS10955 [WP_070089345_1]

32. Cytidine kinase (GTP) (CYTDK2), EC 2.7.1.48
   Cytidine + GTP -> CMP + GDP + H+  (cytosol)
   Genes: BKD12_RS10955 [WP_070089345_1]

33. Cytidylate kinase (CMP) (CYTK1), EC 2.7.4.25
   ATP + CMP <-> ADP + CDP  (cytosol)
   Genes: cmk [WP_070089047_1]

34. Nucleoside-diphosphate kinase (ATP:CDP) (NDPK3), EC 2.7.4.6
   ATP + CDP <-> ADP + CTP  (cytosol)

35. Nucleoside-triphosphatase (CTP) (NTP5), EC 3.6.1.5
   CTP + H2O -> CDP + H+ + Phosphate  (cytosol)
   Genes: rsgA [WP_070089725_1]

36. Ribonucleoside-diphosphate reductase (CDP) (RNDR3), EC 1.17.4.1
   CDP + Reduced thioredoxin -> DCDP + H2O + Oxidized thioredoxin  (cytosol)
   Genes: trxA [WP_070088381_1]

37. Cytidylate kinase (dCMP) (CYTK2), EC 2.7.4.25
   ATP + DCMP <-> ADP + DCDP  (cytosol)
   Genes: cmk [WP_070089047_1]

38. Ribonucleoside triphosphate reductase  CTP (RNTR3), EC 1.17.4.2
   CTP + Reduced thioredoxin -> DCTP + H2O + Oxidized thioredoxin  (cytosol)
   Genes: nrdD [WP_070088617_1] or BKD12_RS15265 [WP_070090215_1]

39. Deoxyadenylate kinase (DADK), EC 2.7.4.3
   ATP + DAMP <-> ADP + DADP  (cytosol)
   Genes: BKD12_RS03370 [WP_070087918_1] or WP_083262916.1

40. Deoxyguanylate kinase (dGMP:ATP) (DGK1), EC 2.7.4.8
   ATP + DGMP <-> ADP + DGDP  (cytosol)
   Genes: BKD12_RS06885 [WP_070088580_1] or gmk [WP_070089318_1]

41. GTP diphosphohydrolase (GTPH1), EC 3.6.1.5
   GTP + 2 H2O -> GMP + 2 H+ + 2 Phosphate  (cytosol)
   Genes: BKD12_RS05795 [WP_070088368_1]

42. GTP amine hydrolysis (spontaneous) (GTPHs)
   GTP + H+ + H2O -> Ammonium + XTP  (cytosol)
   Genes: none (spontaneous)

43. Nucleoside triphosphate pyrophosphorylase (xtp) (NTPP11), EC 3.6.1.66
   H2O + XTP -> H+ + Diphosphate + Xanthosine 5'-phosphate  (cytosol)
   Genes: rdgB [WP_070087651_1]

44. Nucleoside-diphosphate kinase (ATP:UDP) (NDPK2), EC 2.7.4.6
   ATP + UDP <-> ADP + UTP  (cytosol)

45. Ribonucleoside triphosphate reductase  UTP (RNTR4), EC 1.17.4.2
   Reduced thioredoxin + UTP -> DUTP + H2O + Oxidized thioredoxin  (cytosol)
   Genes: nrdD [WP_070088617_1] or BKD12_RS15265 [WP_070090215_1]

46. DUTP diphosphatase (DUTPDP), EC 3.6.1.23
   DUTP + H2O -> DUMP + H+ + Diphosphate  (cytosol)
   Genes: BKD12_RS08785 [WP_070088953_1]

47. Thymidylate synthase (TMDS), EC 2.1.1.45
   DUMP + 5,10-Methylenetetrahydrofolate -> 7,8-Dihydrofolate + DTMP  (cytosol)
   Genes: BKD12_RS04160 [WP_070088072_1] or thyA [WP_070089439_1]

48. DTMP kinase (DTMPK), EC 2.7.4.9
   ATP + DTMP <-> ADP + DTDP  (cytosol)

49. Nucleoside-diphosphate kinase (ATP:dTDP) (NDPK4), EC 2.7.4.6
   ATP + DTDP <-> ADP + DTTP  (cytosol)

50. Uridylate kinase (dUMP) (URIDK2r), EC 2.7.4.9
   ATP + DUMP <-> ADP + DUDP  (cytosol)
   Genes: cmk [WP_070089047_1] or pyrH [WP_070089456_1]

51. Nucleoside-diphosphate kinase (ATP:dUDP) (NDPK6), EC 2.7.4.6
   ATP + DUDP <-> ADP + DUTP  (cytosol)

52. Nicotinate-nucleotide adenylyltransferase (NNATr), EC 2.7.7.18
   ATP + H+ + Nicotinate D-ribonucleotide <-> Deamino-NAD+ + Diphosphate  (cytosol)
   Genes: nadD [WP_070089183_1]

53. 5'-nucleotidase (dCMP) (NTD3), EC 3.1.3.89
   DCMP + H2O -> Deoxycytidine + Phosphate  (cytosol)

54. Deoxycytidine deaminase (DCYTD), EC 3.5.4.5
   Deoxycytidine + H+ + H2O -> Deoxyuridine + Ammonium  (cytosol)
   Genes: BKD12_RS10915 [WP_070089338_1]

55. 5'-nucleotidase (dGMP) (NTD8), EC 3.1.3.89
   DGMP + H2O -> Deoxyguanosine + Phosphate  (cytosol)

56. Nucleoside-triphosphatase (GTP) (NTP3), EC 3.6.5.6
   GTP + H2O -> GDP + H+ + Phosphate  (cytosol)
   Genes: rsgA [WP_070089725_1]

57. Nucleoside triphosphate tripolyhydrolase (NTPTP2)
   GTP + H2O -> Guanosine + Inorganic triphosphate  (cytosol)
   Genes: BKD12_RS07210 [WP_070088636_1] or BKD12_RS15210 [WP_070090205_1]

58. Pyruvate kinase(3) (PYK3), EC 2.7.1.40
   GDP + H+ + Phosphoenolpyruvate -> GTP + Pyruvate  (cytosol)

59. Ribonucleoside-diphosphate reductase (ADP) (RNDR1), EC 1.17.4.1
   ADP + Reduced thioredoxin -> DADP + H2O + Oxidized thioredoxin  (cytosol)
   Genes: trxA [WP_070088381_1]

60. Ribonucleoside-diphosphate reductase (GDP) (RNDR2), EC 1.17.4.1
   GDP + Reduced thioredoxin -> DGDP + H2O + Oxidized thioredoxin  (cytosol)
   Genes: trxA [WP_070088381_1]

61. Ribonucleoside-diphosphate reductase (UDP) (RNDR4), EC 1.17.4.1
   Reduced thioredoxin + UDP -> DUDP + H2O + Oxidized thioredoxin  (cytosol)
   Genes: trxA [WP_070088381_1]

62. Ribonucleoside triphosphate reductase  ATP (RNTR1), EC 1.17.4.2
   ATP + Reduced thioredoxin -> DATP + H2O + Oxidized thioredoxin  (cytosol)
   Genes: nrdD [WP_070088617_1] or BKD12_RS15265 [WP_070090215_1]

63. DATP amine hydrolysis (spontaneous) (DATPHs)
   DATP + H+ + H2O -> DITP + Ammonium  (cytosol)
   Genes: none (spontaneous)

64. Nucleoside triphosphate pyrophosphorylase (ditp) (NTPP10), EC 3.6.1.66
   DITP + H2O -> DIMP + H+ + Diphosphate  (cytosol)
   Genes: rdgB [WP_070087651_1]

65. 5'-nucleotidase (dIMP) (NTD12)
   DIMP + H2O -> Deoxyinosine + Phosphate  (cytosol)

66. Ribonucleoside triphosphate reductase  GTP (RNTR2), EC 1.17.4.2
   GTP + Reduced thioredoxin -> DGTP + H2O + Oxidized thioredoxin  (cytosol)
   Genes: nrdD [WP_070088617_1] or BKD12_RS15265 [WP_070090215_1]

67. Nucleoside triphosphate tripolyhydrolase (NTPTP1), EC 3.1.5.1
   DGTP + H2O -> Deoxyguanosine + Inorganic triphosphate  (cytosol)
   Genes: BKD12_RS07210 [WP_070088636_1] or BKD12_RS10980 [WP_070089498_1] or BKD12_RS15210 [WP_070090205_1]

Genes: BKD12_RS02185, BKD12_RS03370, BKD12_RS11180, lysS, BKD12_RS10915, BKD12_RS10955, cmk, WP_083262916.1, BKD12_RS06885, gmk, BKD12_RS07105, BKD12_RS08785, BKD12_RS05795, BKD12_RS02825, hpt, BKD12_RS02915, BKD12_RS02925, WP_070088876.1, nadD, rsgA, rdgB, BKD12_RS07210, BKD12_RS10980, BKD12_RS15210, udp, trxA, nrdD, BKD12_RS15265, BKD12_RS04160, thyA, pyrH, upp, BKD12_RS04780